Organism: Rugamonas brunnea. Proteins placed by automatic annotation (unreviewed entries).

Other members. Genes: H3H37_06635 (A0A7W2EQG0)

Pathway: L-methionine biosynthesis via salvage pathway (amino-acid biosynthesis) in Rugamonas brunnea.
